Organism: Scytonema hofmannii PCC 7110. Proteins placed by automatic annotation (unreviewed entries).

Other members. Genes: WA1_39265 (A0A139WZZ0), WA1_39255 (A0A139X068)

Pathway: glycosylphosphatidylinositol-anchor biosynthesis (glycolipid biosynthesis) in Scytonema hofmannii PCC 7110.
